Organism: Phytohabitans rumicis. Proteins placed by automatic annotation (unreviewed entries).

Sub-pathway: UMP from uracil
Step 1 of 1: uracil phosphoribosyltransferase (EC 2.4.2.9). Genes: upp (Prum_049140, A0A6V8L1W0)
  UMP + diphosphate = 5-phospho-alpha-D-ribose 1-diphosphate + uracil [RHEA:13017]

Pathway: UMP biosynthesis via salvage pathway (pyrimidine metabolism) in Phytohabitans rumicis.
